A KEGG organism pathway
Organism: Thermotoga neapolitana (Prokaryotes > Bacteria > Thermotogota > Thermotoga)
The steps and any description are KEGG's general ones. This genome's genes are matched to them by orthology.

Reactions:
NADP+ => NADPH. Isocitrate + NADP+ <=> 2-Oxoglutarate + CO2 + NADPH + H+ (R00267, EC 1.1.1.42). Catalysed by isocitrate dehydrogenase: CTN_1427.
NADP+ => NADPH. 6-Phospho-D-gluconate + NADP+ <=> D-Ribulose 5-phosphate + CO2 + NADPH + H+ (R01528, EC 1.1.1.44). Catalysed by 6-phosphogluconate dehydrogenase: CTN_0234.
NADP+ => NADPH. beta-D-Glucose 6-phosphate + NADP+ <=> D-Glucono-1,5-lactone 6-phosphate + NADPH + H+ (R02736, EC 1.1.1.363, 1.1.1.49). Catalysed by glucose-6-phosphate 1-dehydrogenase: CTN_1420.
L-Ornithine => Putrescine. L-Ornithine <=> Putrescine + CO2 (R00670, EC 4.1.1.17). Catalysed by ornithine decarboxylase: CTN_0808.
Putrescine => Spermidine. S-Adenosylmethioninamine + Putrescine <=> 5'-Methylthioadenosine + Spermidine (R01920, EC 2.5.1.16). Catalysed by spermidine synthase: CTN_0003.
Cadaverine => Aminopropylcadaverine. S-Adenosylmethioninamine + Cadaverine <=> 5'-Methylthioadenosine + Aminopropylcadaverine (R08359, EC 2.5.1.16). Catalysed by spermidine synthase: CTN_0003.

Name of this pathway: Glutathione metabolism - Thermotoga neapolitana
KEGG pathway tna00480
Class: Metabolism > Metabolism of other amino acids
